A KEGG organism pathway
Organism: Perognathus longimembris pacificus (Pacific pocket mouse) (Eukaryotes > Animals > Mammals > Rodents)
Projected from a reference pathway through KEGG orthologs, so not all of it need apply to this organism.

## Interactions and regulation (reference wiring, genes placed by orthology)
  Cortisol activates Nr3c2.
  Nr3c2 induces expression of Scnn1b/Scnn1g, Sgk1, Kras, Fxyd4 and Atp1a3 group (Atp1a3, Atp1a1, Atp1a4, Atp1b3, Atp1b4, Atp1b1, Atp1b2, Fxyd2, 125359069 [ATP1A], 125343057 [ATP1B]).
  Sgk1 activates Kcnj1.
  Sgk1 inhibits Nedd4l by phosphorylation.
  Nedd4l ubiquitinates Scnn1b/Scnn1g.
  Kras indirectly activates Pik3r2 group (Pik3r2, Pik3r3, Pik3r1, Pik3cb, Pik3ca, Pik3cd).
  Pik3r2 group activates Phosphatidylinositol-3,4,5-trisphosphate.
  Phosphatidylinositol-3,4,5-trisphosphate activates Pdpk1.
  Pdpk1 activates Sgk1 by phosphorylation.
  Aldosterone activates Nr3c2.
  Sfn binds Nedd4l.
  Igf1 activates Insr.
  Insr activates Irs1.
  Irs1 activates Pik3r2 group.

## Genes
  Hsd11b2 (125358292): corticosteroid 11-beta-dehydrogenase isozyme 2 [K00071; EC 1.1.1.-]
  Pik3cb (125342393): phosphatidylinositol 4,5-bisphosphate 3-kinase catalytic subunit beta isoform [K00922; EC 2.7.1.153]
  Pik3ca (125351954): phosphatidylinositol 4,5-bisphosphate 3-kinase catalytic subunit alpha isoform [K00922; EC 2.7.1.153]
  Pik3cd (125354550): LOW QUALITY PROTEIN: phosphatidylinositol 4,5-bisphosphate 3-kinase catalytic subunit delta isoform [K00922; EC 2.7.1.153]
  Fxyd2 (125349609): sodium/potassium-transporting ATPase subunit gamma [K01538]
  Atp1a3 (125338561): sodium/potassium-transporting ATPase subunit alpha-3 [K01539; EC 7.2.2.13]
  Atp1a1 (125355464): sodium/potassium-transporting ATPase subunit alpha-1 [K01539; EC 7.2.2.13]
  125359069: sodium/potassium-transporting ATPase subunit alpha-2 [K01539; EC 7.2.2.13]
  Atp1a4 (125360159): sodium/potassium-transporting ATPase subunit alpha-4 [K01539; EC 7.2.2.13]
  Atp1b3 (125342654): sodium/potassium-transporting ATPase subunit beta-3 [K01540]
  125343057: sodium/potassium-transporting ATPase subunit beta [K01540]
  Atp1b4 (125343594): protein ATP1B4 isoform X1 [K01540]
  Atp1b1 (125360108): sodium/potassium-transporting ATPase subunit beta-1 [K01540]
  Atp1b2 (125366115): sodium/potassium-transporting ATPase subunit beta-2 [K01540]
  Pik3r2 (125348916): phosphatidylinositol 3-kinase regulatory subunit beta [K02649]
  Pik3r3 (125355095): phosphatidylinositol 3-kinase regulatory subunit gamma [K02649]
  Pik3r1 (125367817): phosphatidylinositol 3-kinase regulatory subunit alpha isoform X1 [K02649]
  Prkca (125366443): LOW QUALITY PROTEIN: protein kinase C alpha type [K02677; EC 2.7.11.13]
  Mapk3 (125340801): mitogen-activated protein kinase 3 [K04371; EC 2.7.11.24]
  Mapk1 (125349325): mitogen-activated protein kinase 1 [K04371; EC 2.7.11.24]
  Insr (125348697): insulin receptor isoform X1 [K04527; EC 2.7.10.1]
  Scnn1b (125341037): amiloride-sensitive sodium channel subunit beta [K04825]
  Scnn1g (125341036): amiloride-sensitive sodium channel subunit gamma isoform X1 [K04827]
  Kcnj1 (125349482): ATP-sensitive inward rectifier potassium channel 1 isoform X1 [K04995]
  Igf1 (125359379): insulin-like growth factor I isoform X1 [K05459]
  Pdpk1 (125341041): 3-phosphoinositide-dependent protein kinase 1 isoform X1 [K06276; EC 2.7.11.1]
  Sfn (125354249): 14-3-3 protein sigma [K06644]
  Kras (125342925): GTPase KRas isoform X1 [K07827]
  Nr3c2 (125341668): mineralocorticoid receptor isoform X1 [K08555]
  Sgk1 (125357304): serine/threonine-protein kinase Sgk1 isoform X1 [K13302; EC 2.7.11.1]
  Nedd4l (125364280): E3 ubiquitin-protein ligase NEDD4-like isoform X1 [K13305; EC 2.3.2.26]
  Nherf2 (125340704): sodium/hydrogen exchange regulatory cofactor NHE-RF2 [K13358]
  Fxyd4 (125343643): FXYD domain containing ion transport regulator 4 [K13359]
  Irs1 (125350245): insulin receptor substrate 1 [K16172]
  Prkcb (125340531): protein kinase C beta type isoform X1 [K19662; EC 2.7.11.13]
  Prkcg (125338673): protein kinase C gamma type [K19663; EC 2.7.11.13]

Name of this pathway: Aldosterone-regulated sodium reabsorption - Perognathus longimembris pacificus (Pacific pocket mouse)
KEGG pathway plop04960
Class: Organismal Systems > Excretory system
